MapMan bin: RNA processing > mRNA silencing > transacting siRNA pathway > regulatory protein (CLSY3/4)
Species: Glycine max
Database: MapMan bin assignment (MapMan store resource 533)
Identifier: 16.5.1.2
Parent bin: RNA processing > mRNA silencing > transacting siRNA pathway

Genes assigned to this bin (5):
LOC100780454 LOC100806733 LOC100807262 glyma.09g229400 LOC100812737
